L-methionine biosynthesis via de novo pathway in Streptococcus pantholopis

Class: Amino-acid biosynthesis. Proteins placed by automatic annotation (unreviewed entries).

Sub-pathway: L-homoserine from L-aspartate
Step 1 of 3: aspartate kinase (EC 2.7.2.4). Genes: A0O21_07510 (A0A172Q8Q1)
  L-aspartate + ATP = 4-phospho-L-aspartate + ADP [RHEA:23776]
Step 2 of 3: aspartate-semialdehyde dehydrogenase (EC 1.2.1.11). Genes: asd (A0O21_04465, A0A172Q760)
  L-aspartate 4-semialdehyde + phosphate + NADP(+) = 4-phospho-L-aspartate + NADPH + H(+) [RHEA:24284]
Step 3 of 3: homoserine dehydrogenase (EC 1.1.1.3). Genes: A0O21_03960 (A0A172Q724)
  L-homoserine + NADP(+) = L-aspartate 4-semialdehyde + NADPH + H(+) [RHEA:15761]

Sub-pathway: O-acetyl-L-homoserine from L-homoserine
Step 1 of 1: homoserine O-acetyltransferase (EC 2.3.1.31). Genes: metAA (A0O21_05900, A0A172Q7X6)
  L-homoserine + acetyl-CoA = O-acetyl-L-homoserine + CoA [RHEA:13701]

Not placed at a step:
Other members. Genes: A0O21_05360 (A0A172Q7X2)
